Organism: Leishmania braziliensis. Proteins placed by automatic annotation (unreviewed entries).

Other members. Genes: LBRM_08_0160 (A4H582), LBRM_09_0060 (A4H5I1), GPI8 (LBRM_18_0380, A4H9E0), LBRM_18_1010 (A4H9K3), LBRM_24_0340 (A4HD90), GPI14 (LBRM_30_1970, A4HID4), LBRM_33_1940 (A4HLM8), LBRM_35_1900 (A4HP35)

Pathway: glycosylphosphatidylinositol-anchor biosynthesis (glycolipid biosynthesis) in Leishmania braziliensis.
